Glyoxylate and dicarboxylate metabolism - Marvinbryantia formatexigens
KEGG pathway mfor00630
Organism: Marvinbryantia formatexigens (Prokaryotes > Bacteria > Clostridia > Marvinbryantia)
Derived from the reference map by orthology, which does not show that the pathway is active here.
Only part of this genome's gene assignments is listed here.
Class: Metabolism > Carbohydrate metabolism

## Reactions
* 2-Phosphoglycolate => Glycolate. 2-Phosphoglycolate + H2O <=> Glycolate + Orthophosphate (R01334, EC 3.1.3.18). Catalysed by phosphoglycolate phosphatase: NQ534_11640, NQ534_15055.
* Glycine => L-Serine. 5,10-Methylenetetrahydrofolate + Glycine + H2O <=> Tetrahydrofolate + L-Serine (R00945, EC 2.1.2.1). Catalysed by glycine hydroxymethyltransferase: NQ534_12990.
* Acetyl-CoA + Oxaloacetate <=> Citrate. Citrate + CoA <=> Acetyl-CoA + H2O + Oxaloacetate (R00351, EC 2.3.3.1, 2.3.3.5). Catalysed by citrate synthase: NQ534_11820, NQ534_15020, NQ534_18320.
* Citrate <=> cis-Aconitate. Citrate <=> cis-Aconitate + H2O (R01325, EC 4.2.1.3). Catalysed by aconitate hydratase: NQ534_10365.
* cis-Aconitate <=> Isocitrate. Isocitrate <=> cis-Aconitate + H2O (R01900, EC 4.2.1.3). Catalysed by aconitate hydratase: NQ534_10365.
* L-Glutamate => L-Glutamine. ATP + L-Glutamate + Ammonia <=> ADP + Orthophosphate + L-Glutamine (R00253, EC 6.3.1.2). Catalysed by glutamine synthetase: NQ534_08205, NQ534_09395, glnA (NQ534_16130).
* L-Glutamine + 2-Oxoglutarate => L-Glutamate. 2 L-Glutamate + 2 Oxidized ferredoxin <=> L-Glutamine + 2-Oxoglutarate + 2 Reduced ferredoxin + 2 H+ (R00021, EC 1.4.7.1). Catalysed by glutamate synthase (ferredoxin): gltB (NQ534_15145).
* D-Glycerate => 2-Phospho-D-glycerate. D-Glycerate + ATP <=> 2-Phospho-D-glycerate + ADP (R08572, EC 2.7.1.165). Catalysed by glycerate 2-kinase: NQ534_13845.
* 4-Hydroxy-2-oxoglutarate <=> Pyruvate + Glyoxylate (R00470, EC 4.1.3.42). Catalysed by 2-dehydro-3-deoxyphosphogluconate aldolase / (4S)-4-hydroxy-2-oxoglutarate aldolase: NQ534_17160.
